One subsystem of AGORA2 Lactobacillus gasseri ERR1204024, a genome-scale metabolic model of Lactobacillus gasseri ERR1204024, version 2.01: 3 reactions and 3 genes.
Reactions are grouped by the subsystem they have in other AGORA2 strains.

reaction | equation | compartment | EC | gene rule | PMID
glutamate racemase | D-Glutamate <-> L-glutamate | cytoplasm | 5.1.1.3 | ERR1204024.contigs.RAST.CDS.165 | -
Glutamine Synthetase | ATP + L-glutamate + Ammonium -> ADP + L-glutamine + H+ + phosphate | cytoplasm | 6.3.1.2 | ERR1204024.contigs.RAST.CDS.313 | -
glutaminase | L-glutamine + H2O -> L-glutamate + Ammonium | cytoplasm | 1.4.1.13, 1.4.7.1, 3.5.1.2, 3.5.1.38, 4.3.3.6, 6.3.4.2, 6.3.5.2, 6.3.5.4, 6.3.5.5 | ERR1204024.contigs.RAST.CDS.235 | -

Genes: ERR1204024.contigs.RAST.CDS.313, ERR1204024.contigs.RAST.CDS.235, ERR1204024.contigs.RAST.CDS.165

Subsystem: Glutamate metabolism